Non-phosphorylated Entner-Doudoroff pathway in Methylovulum psychrotolerans HV10 M2

Genome GCF_002209385.1 (Gammaproteobacteria); 3 of 11 orthologous groups present.

- Gld, Glucose 1-dehydrogenase (COG2303; EC 1.1.5.9): CEK71_RS01965 (WP_088617812.1, 524 aa), CEK71_RS06290 (WP_088618589.1, 574 aa), CEK71_RS08035 (WP_088618907.1, 620 aa)
  a quinone + D-glucose = D-glucono-1,5-lactone + a quinol
- Gnl, Gluconolactonase (COG3386; EC 3.1.1.17): CEK71_RS14315 (WP_088620020.1, 562 aa)
  D-glucono-1,5-lactone + H2O = D-gluconate + H(+)
- GckA, Glycerate 2-kinase (COG2379; EC 2.7.1.165): CEK71_RS10735 (WP_088619379.1, 446 aa)
  (R)-glycerate + ATP = (2R)-2-phosphoglycerate + ADP + H(+)
Not found in this genome: Gdh (COG1063), GntK (COG3265), GntF (COG1070), Gad (COG4948), CutA (COG1529), CutB (COG1319), CutC (COG2080), GarK (COG1929)
